Pathway: Alanine, aspartate and glutamate metabolism - Citrobacter pasteurii
KEGG pathway cpar00250
Organism: Citrobacter pasteurii (Prokaryotes > Bacteria > Enterobacteria > Citrobacter)
The steps and any description are KEGG's general ones. This genome's genes are matched to them by orthology.
Class: Metabolism > Amino acid metabolism

GABA (gamma-Aminobutyrate) shunt (module M00027, partly present)
1) L-Glutamate => 4-Aminobutanoate. Reaction R00261. No gene is listed for this step.
2) 4-Aminobutanoate <=> Succinate semialdehyde. 4-Aminobutanoate + 2-Oxoglutarate <=> Succinate semialdehyde + L-Glutamate (R01648, EC 2.6.1.19). Catalysed by 4-aminobutyrate aminotransferase: CUC49_06865; 4-aminobutyrate aminotransferase / (S)-3-amino-2-methylpropionate transaminase / 5-aminovalerate transaminase: CUC49_13735.
3) Succinate semialdehyde => Succinate. Succinate semialdehyde + NAD+ + H2O <=> Succinate + NADH + H+ (R00713, EC 1.2.1.16, 1.2.1.24). Catalysed by succinate-semialdehyde dehydrogenase / glutarate-semialdehyde dehydrogenase: gabD (CUC49_09465), CUC49_13730; succinate-semialdehyde dehydrogenase: CUC49_07780. Alternatively: Succinate semialdehyde + NADP+ + H2O <=> Succinate + NADPH + H+ (R00714, EC 1.2.1.16, 1.2.1.79). Catalysed by succinate-semialdehyde dehydrogenase / glutarate-semialdehyde dehydrogenase: gabD, CUC49_13730; succinate-semialdehyde dehydrogenase: CUC49_07780.

Further reactions
- L-Glutamate <=> Ammonia + 2-Oxoglutarate. L-Glutamate + NAD+ + H2O <=> 2-Oxoglutarate + Ammonia + NADH + H+ (R00243, EC 1.4.1.3). Catalysed by glutamate dehydrogenase (NAD(P)+): CUC49_09290.
- L-Glutamate <=> Ammonia + 2-Oxoglutarate. L-Glutamate + NADP+ + H2O <=> 2-Oxoglutarate + Ammonia + NADPH + H+ (R00248, EC 1.4.1.13, 1.4.1.3, 1.4.1.4). Catalysed by glutamate dehydrogenase (NAD(P)+): CUC49_09290; glutamate dehydrogenase (NADP+): CUC49_06250; glutamate synthase (NADPH) large chain: CUC49_16715; glutamate synthase (NADPH) small chain: CUC49_16720.
- L-Glutamine + 2-Oxoglutarate => L-Glutamate. 2 L-Glutamate + NADP+ <=> L-Glutamine + 2-Oxoglutarate + NADPH + H+ (R00114, EC 1.4.1.13). Catalysed by glutamate synthase (NADPH) large chain: CUC49_16715; glutamate synthase (NADPH) small chain: CUC49_16720.
- L-Glutamate => L-Glutamine. ATP + L-Glutamate + Ammonia <=> ADP + Orthophosphate + L-Glutamine (R00253, EC 6.3.1.2). Catalysed by glutamine synthetase: glnA (CUC49_19930).
- L-Glutamine => Ammonia + L-Glutamate. L-Glutamine + H2O <=> L-Glutamate + Ammonia (R00256, EC 3.5.1.2, 6.3.5.5). Catalysed by glutaminase: CUC49_03380, CUC49_07790; carbamoyl-phosphate synthase large subunit: carB (CUC49_00160); carbamoyl-phosphate synthase small subunit: CUC49_00155.
- L-Glutamine => Carbamoyl phosphate. 2 ATP + L-Glutamine + HCO3- + H2O <=> 2 ADP + Orthophosphate + L-Glutamate + Carbamoyl phosphate (R00575, EC 6.3.5.5). Catalysed by carbamoyl-phosphate synthase large subunit: carB; carbamoyl-phosphate synthase small subunit: CUC49_00155.
- 2-Oxoglutaramate => 2-Oxoglutarate. 2-Oxoglutaramate + H2O <=> 2-Oxoglutarate + Ammonia (R00269, EC 3.5.1.3). Catalysed by omega-amidase: CUC49_01090.
- L-Glutamine => D-Glucosamine 6-phosphate. L-Glutamine + D-Fructose 6-phosphate <=> L-Glutamate + D-Glucosamine 6-phosphate (R00768, EC 2.6.1.16). Catalysed by glutamine---fructose-6-phosphate transaminase (isomerizing): glmS (CUC49_19265).
- L-Glutamine => 5-Phosphoribosylamine. 5-Phosphoribosylamine + Diphosphate + L-Glutamate <=> L-Glutamine + 5-Phospho-alpha-D-ribose 1-diphosphate + H2O (R01072, EC 2.4.2.14). Catalysed by amidophosphoribosyltransferase: CUC49_12055.
- (S)-1-Pyrroline-5-carboxylate <=> L-Glutamate. (S)-1-Pyrroline-5-carboxylate + NAD+ + 2 H2O <=> L-Glutamate + NADH + H+ (R00707, EC 1.2.1.88). Catalysed by RHH-type transcriptional regulator, proline utilization regulon repressor / proline dehydrogenase / delta 1-pyrroline-5-carboxylate dehydrogenase: putA (CUC49_04870).
- (S)-1-Pyrroline-5-carboxylate <=> L-Glutamate. (S)-1-Pyrroline-5-carboxylate + NADP+ + 2 H2O <=> L-Glutamate + NADPH + H+ (R00708, EC 1.2.1.88). Catalysed by RHH-type transcriptional regulator, proline utilization regulon repressor / proline dehydrogenase / delta 1-pyrroline-5-carboxylate dehydrogenase: putA.
- L-Alanine <=> Pyruvate. L-Alanine + 2-Oxoglutarate <=> Pyruvate + L-Glutamate (R00258, EC 2.6.1.2). Catalysed by alanine-synthesizing transaminase: CUC49_11945.
- 2-Oxosuccinamate => Oxaloacetate. 2-Oxosuccinamate + H2O <=> Oxaloacetate + Ammonia (R00348, EC 3.5.1.3). Catalysed by omega-amidase: CUC49_01090.
- L-Aspartate <=> Oxaloacetate. L-Aspartate + 2-Oxoglutarate <=> Oxaloacetate + L-Glutamate (R00355, EC 2.6.1.1). Catalysed by aspartate aminotransferase: CUC49_04375.
- L-Aspartate => Oxaloacetate. L-Aspartate + H2O + Oxygen <=> Oxaloacetate + Ammonia + Hydrogen peroxide (R00357, EC 1.4.3.16). Catalysed by L-aspartate oxidase: CUC49_13295.
- L-Aspartate => L-Asparagine. ATP + L-Aspartate + Ammonia <=> AMP + Diphosphate + L-Asparagine (R00483, EC 6.3.1.1). Catalysed by aspartate--ammonia ligase: CUC49_19345.
- L-Asparagine => L-Aspartate. L-Asparagine + H2O <=> L-Aspartate + Ammonia (R00485, EC 3.5.1.1). Catalysed by L-asparaginase: CUC49_06215, CUC49_15195; L-asparaginase / beta-aspartyl-peptidase: CUC49_03960.
- L-Aspartate => Fumarate. L-Aspartate <=> Fumarate + Ammonia (R00490, EC 4.3.1.1). Catalysed by aspartate ammonia-lyase: aspA (CUC49_21520).
- L-Aspartate <=> D-Aspartate (R00491, EC 5.1.1.13). Catalysed by aspartate racemase: CUC49_10560, CUC49_11335.
- L-Aspartate <=> L-Asparagine. ATP + L-Aspartate + L-Glutamine + H2O <=> AMP + Diphosphate + L-Asparagine + L-Glutamate (R00578, EC 6.3.5.4). Catalysed by asparagine synthase (glutamine-hydrolysing): asnB (CUC49_03105).
- L-Aspartate => N6-(1,2-Dicarboxyethyl)-AMP. GTP + IMP + L-Aspartate <=> GDP + Orthophosphate + N6-(1,2-Dicarboxyethyl)-AMP (R01135, EC 6.3.4.4). Catalysed by adenylosuccinate synthase: purA (CUC49_21740).
- N6-(1,2-Dicarboxyethyl)-AMP => Fumarate. N6-(1,2-Dicarboxyethyl)-AMP <=> Fumarate + AMP (R01083, EC 4.3.2.2). Catalysed by adenylosuccinate lyase: CUC49_05920.
- L-Aspartate => N-Carbamoyl-L-aspartate. Carbamoyl phosphate + L-Aspartate <=> Orthophosphate + N-Carbamoyl-L-aspartate (R01397, EC 2.1.3.2). Catalysed by aspartate carbamoyltransferase catalytic subunit: CUC49_22140; aspartate carbamoyltransferase regulatory subunit: CUC49_22135.
- L-Aspartate => N-(L-Arginino)succinate. ATP + L-Citrulline + L-Aspartate <=> AMP + Diphosphate + N-(L-Arginino)succinate (R01954, EC 6.3.4.5). Catalysed by argininosuccinate synthase: CUC49_16430.
- N-(L-Arginino)succinate => Fumarate. N-(L-Arginino)succinate <=> Fumarate + L-Arginine (R01086, EC 4.3.2.1). Catalysed by argininosuccinate lyase: CUC49_20420.
